Organism: Emticicia oligotrophica DSM 17448, genome GCF_000263195.1 (Bacteroidota); 2 of 27 orthologous groups of one pathway present.

- PilF, Type IV pilus assembly pilotin PilF, contains TPR repeats (COG3063): EMTOL_RS06540 (WP_015028483.1, 574 aa), EMTOL_RS09545 (WP_015029074.1, 279 aa)
- PilJ, PilJ domain of type IV pilus chemoreceptor PilJ (COG6004): EMTOL_RS14515 (WP_015030060.1, 477 aa)
Not found in this genome: EpsS (COG6003), FimT (COG4970), GspC (COG3031), GspD (COG1450), GspE (COG2804), GspF (COG1459), GspL (COG4972), GspM (COG3166), GspN (COG6001), GspO (COG1989), GspO (COG2165), GspS (COG6002), ComE (COG4796), PulJ (COG4795), PilO (COG3167), FimV (COG3170), PilA (COG4969), PilE (COG4968), PilT (COG2805), PilV (COG4967), PilW (COG4966), PilX (COG4726), PilY1 (COG3419), PilX2 (COG6006), PilY2 (COG6005)

Pathway or system: Type II secretion/Type IV pili.
